Organism: Desulfurella multipotens. Proteins placed by automatic annotation (unreviewed entries).

Sub-pathway: L-histidine from 5-phospho-alpha-D-ribose 1-diphosphate
Step 1 of 9: ATP phosphoribosyltransferase (EC 2.4.2.17). Genes: hisG (SAMN05660835_01407, A0A1G6PLK3)
  1-(5-phospho-beta-D-ribosyl)-ATP + diphosphate = 5-phospho-alpha-D-ribose 1-diphosphate + ATP [RHEA:18473]
Step 3 of 9: phosphoribosyl-AMP cyclohydrolase (EC 3.5.4.19); phosphoribosyl-ATP diphosphatase (EC 3.6.1.31). Genes: hisI (SAMN05660835_00092, A0A1G6HRY3)
  1-(5-phospho-beta-D-ribosyl)-5'-AMP + H2O = 1-(5-phospho-beta-D-ribosyl)-5-[(5-phospho-beta-D-ribosylamino)methylideneamino]imidazole-4-carboxamide [RHEA:20049]
  1-(5-phospho-beta-D-ribosyl)-ATP + H2O = 1-(5-phospho-beta-D-ribosyl)-5'-AMP + diphosphate + H(+) [RHEA:22828]
Step 4 of 9: 1-(5-phosphoribosyl)-5-[(5-phosphoribosylamino)methylideneamino]imidazole-4-carboxamide isomerase (EC 5.3.1.16). Genes: hisA (SAMN05660835_01623, A0A1G6QND2)
  1-(5-phospho-beta-D-ribosyl)-5-[(5-phospho-beta-D-ribosylamino)methylideneamino]imidazole-4-carboxamide = 5-[(5-phospho-1-deoxy-D-ribulos-1-ylimino)methylamino]-1-(5-phospho-beta-D-ribosyl)imidazole-4-carboxamide [RHEA:15469]
Step 5 of 9: imidazole glycerol-phosphate synthase (EC 4.3.2.10). Genes: hisF (SAMN05660835_01625, A0A1G6QP97)
  5-[(5-phospho-1-deoxy-D-ribulos-1-ylimino)methylamino]-1-(5-phospho-beta-D-ribosyl)imidazole-4-carboxamide + L-glutamine = D-erythro-1-(imidazol-4-yl)glycerol 3-phosphate + 5-amino-1-(5-phospho-beta-D-ribosyl)imidazole-4-carboxamide + L-glutamate + H(+) [RHEA:24793]
Step 5 of 9: imidazole glycerol-phosphate synthase (EC 4.3.2.10); glutaminase (EC 3.5.1.2). Genes: hisH (SAMN05660835_01622, A0A1G6QPU2)
  5-[(5-phospho-1-deoxy-D-ribulos-1-ylimino)methylamino]-1-(5-phospho-beta-D-ribosyl)imidazole-4-carboxamide + L-glutamine = D-erythro-1-(imidazol-4-yl)glycerol 3-phosphate + 5-amino-1-(5-phospho-beta-D-ribosyl)imidazole-4-carboxamide + L-glutamate + H(+) [RHEA:24793]
  L-glutamine + H2O = L-glutamate + NH4(+) [RHEA:15889]
Step 6 of 9: imidazoleglycerol-phosphate dehydratase (EC 4.2.1.19). Genes: hisB (SAMN05660835_00308, A0A1G6ITW2)
  D-erythro-1-(imidazol-4-yl)glycerol 3-phosphate = 3-(imidazol-4-yl)-2-oxopropyl phosphate + H2O [RHEA:11040]
Step 7 of 9: histidinol-phosphate transaminase (EC 2.6.1.9). Genes: hisC (SAMN05660835_00717, A0A1G6KXH8)
  L-histidinol phosphate + 2-oxoglutarate = 3-(imidazol-4-yl)-2-oxopropyl phosphate + L-glutamate [RHEA:23744]

Pathway: L-histidine biosynthesis (amino-acid biosynthesis) in Desulfurella multipotens.
